Folate biosynthesis - Kineobactrum salinum
KEGG pathway kim00790
Organism: Kineobactrum salinum (Prokaryotes > Bacteria > other Gammaproteobacteria > Kineobactrum)
Genes are placed on KEGG's reference pathway by orthology. The organism may not use every step.
Class: Metabolism > Metabolism of cofactors and vitamins

Tetrahydrofolate biosynthesis, GTP => THF (module M00126, complete in this genome):
1) GTP => Formamidopyrimidine nucleoside triphosphate. GTP + H2O <=> Formamidopyrimidine nucleoside triphosphate (R00428, EC 3.5.4.16). Catalysed by GTP cyclohydrolase IA: folE (G3T16_02125).
2) Formamidopyrimidine nucleoside triphosphate => 2,5-Diaminopyrimidine nucleoside triphosphate. Formamidopyrimidine nucleoside triphosphate + H2O <=> 2,5-Diaminopyrimidine nucleoside triphosphate + Formate (R05046, EC 3.5.4.16). Catalysed by GTP cyclohydrolase IA: folE.
3) 2,5-Diaminopyrimidine nucleoside triphosphate <=> 2,5-Diamino-6-(5'-triphosphoryl-3',4'-trihydroxy-2'-oxopentyl)-amino-4-oxopyrimidine (R05048, EC 3.5.4.16). Catalysed by GTP cyclohydrolase IA: folE.
4) 2,5-Diamino-6-(5'-triphosphoryl-3',4'-trihydroxy-2'-oxopentyl)-amino-4-oxopyrimidine => 7,8-Dihydroneopterin 3'-triphosphate. 7,8-Dihydroneopterin 3'-triphosphate + H2O <=> 2,5-Diamino-6-(5'-triphosphoryl-3',4'-trihydroxy-2'-oxopentyl)-amino-4-oxopyrimidine (R04639, EC 3.5.4.16). Catalysed by GTP cyclohydrolase IA: folE.
5) 7,8-Dihydroneopterin 3'-triphosphate => Dihydroneopterin phosphate. Reaction R04638. No gene is listed for this step.
6) Dihydroneopterin phosphate => 7,8-Dihydroneopterin. Reaction R04621. No gene is listed for this step.
Alternative to steps 5-6: 7,8-Dihydroneopterin 3'-triphosphate => 7,8-Dihydroneopterin. 7,8-Dihydroneopterin 3'-triphosphate + 3 H2O <=> 7,8-Dihydroneopterin + 3 Orthophosphate (R04620, EC 3.1.3.1). Catalysed by alkaline phosphatase D: G3T16_05055, G3T16_07795, G3T16_01505.
7) 7,8-Dihydroneopterin => 6-(Hydroxymethyl)-7,8-dihydropterin. 7,8-Dihydroneopterin <=> Glycolaldehyde + 6-(Hydroxymethyl)-7,8-dihydropterin (R03504, EC 4.1.2.25). Catalysed by 7,8-dihydroneopterin aldolase/epimerase/oxygenase: folB (G3T16_11550).
8) 6-(Hydroxymethyl)-7,8-dihydropterin => 6-Hydroxymethyl-7,8-dihydropterin diphosphate. ATP + 6-(Hydroxymethyl)-7,8-dihydropterin <=> AMP + 6-Hydroxymethyl-7,8-dihydropterin diphosphate (R03503, EC 2.7.6.3). Catalysed by 2-amino-4-hydroxy-6-hydroxymethyldihydropteridine diphosphokinase: folK (G3T16_05160).
9) From the product of step 7: 6-(Hydroxymethyl)-7,8-dihydropterin => Dihydropteroate. 6-(Hydroxymethyl)-7,8-dihydropterin + 4-Aminobenzoate <=> Dihydropteroate + H2O (R03066, EC 2.5.1.15). Catalysed by dihydropteroate synthase: folP (G3T16_05985).
10) From the product of step 8: 6-Hydroxymethyl-7,8-dihydropterin diphosphate => Dihydropteroate. 6-Hydroxymethyl-7,8-dihydropterin diphosphate + 4-Aminobenzoate <=> Diphosphate + Dihydropteroate (R03067, EC 2.5.1.15). Catalysed by dihydropteroate synthase: folP.
11) Dihydropteroate => Dihydrofolate. ATP + Dihydropteroate + L-Glutamate <=> ADP + Orthophosphate + Dihydrofolate (R02237, EC 6.3.2.12, 6.3.2.17). Catalysed by dihydrofolate synthase / folylpolyglutamate synthase: G3T16_19630.
12) Dihydrofolate <=> Tetrahydrofolate. Tetrahydrofolate + NAD+ <=> Dihydrofolate + NADH + H+ (R00936, EC 1.5.1.3). Catalysed by dihydrofolate reductase: G3T16_08725. Alternatively: Tetrahydrofolate + NADP+ <=> Dihydrofolate + NADPH + H+ (R00939, EC 1.5.1.3). Catalysed by dihydrofolate reductase: G3T16_08725.

PreQ1 biosynthesis, GTP => 7-Aminomethyl-7-deazaguanine (module M00988, complete in this genome):
1) GTP => Formamidopyrimidine nucleoside triphosphate. Reaction R00428 (folE), as in step 1 of module M00126.
2) Formamidopyrimidine nucleoside triphosphate => 2,5-Diaminopyrimidine nucleoside triphosphate. Reaction R05046 (folE), as in step 2 of module M00126.
3) 2,5-Diaminopyrimidine nucleoside triphosphate => 2,5-Diamino-6-(5'-triphosphoryl-3',4'-trihydroxy-2'-oxopentyl)-amino-4-oxopyrimidine. Reaction R05048 (folE), as in step 3 of module M00126.
4) 2,5-Diamino-6-(5'-triphosphoryl-3',4'-trihydroxy-2'-oxopentyl)-amino-4-oxopyrimidine => 7,8-Dihydroneopterin 3'-triphosphate. Reaction R04639 (folE), as in step 4 of module M00126.
5) 7,8-Dihydroneopterin 3'-triphosphate => 6-Carboxy-5,6,7,8-tetrahydropterin. 7,8-Dihydroneopterin 3'-triphosphate + H2O <=> 6-Carboxy-5,6,7,8-tetrahydropterin + Acetaldehyde + Triphosphate (R09959, EC 4.1.2.50). Catalysed by 6-pyruvoyltetrahydropterin/6-carboxytetrahydropterin synthase: G3T16_14355, queD (G3T16_18605).
6) 6-Carboxy-5,6,7,8-tetrahydropterin => 7-Carboxy-7-carbaguanine. 6-Carboxy-5,6,7,8-tetrahydropterin <=> 7-Carboxy-7-carbaguanine + Ammonia (R10002, EC 4.3.99.3). Catalysed by 7-carboxy-7-deazaguanine synthase: queE (G3T16_06875).
7) 7-Carboxy-7-carbaguanine => 7-Cyano-7-carbaguanine. 2 ATP + Ammonia + 7-Carboxy-7-carbaguanine <=> 2 AMP + 2 Diphosphate + 7-Cyano-7-carbaguanine (R09978, EC 6.3.4.20). Catalysed by 7-cyano-7-deazaguanine synthase: queC (G3T16_06870).
8) 7-Cyano-7-carbaguanine => 7-Aminomethyl-7-carbaguanine. 7-Aminomethyl-7-carbaguanine + 2 NADP+ <=> 7-Cyano-7-carbaguanine + 2 NADPH + 2 H+ (R07605, EC 1.7.1.13). Catalysed by 7-cyano-7-deazaguanine reductase: queF (G3T16_02050).

Molybdenum cofactor biosynthesis, GTP => molybdenum cofactor (module M00880, complete in this genome):
1) GTP => (8S)-3',8-Cyclo-7,8-dihydroguanosine 5'-triphosphate. GTP + S-Adenosyl-L-methionine + Reduced acceptor <=> (8S)-3',8-Cyclo-7,8-dihydroguanosine 5'-triphosphate + 5'-Deoxyadenosine + L-Methionine + Acceptor (R09394, EC 4.1.99.22). Catalysed by GTP 3',8-cyclase: moaA (G3T16_07275), moaA (G3T16_11240).
2) (8S)-3',8-Cyclo-7,8-dihydroguanosine 5'-triphosphate => Precursor Z. (8S)-3',8-Cyclo-7,8-dihydroguanosine 5'-triphosphate + H2O <=> Precursor Z + Diphosphate (R11372, EC 4.6.1.17). Catalysed by cyclic pyranopterin monophosphate synthase: moaC (G3T16_18510).
3) Precursor Z => Molybdopterin. Precursor Z + 2 Thiocarboxy-[sulfur-carrier protein] <=> Molybdopterin + 2 Sulfur-carrier protein (R09395, EC 2.8.1.12). Catalysed by molybdopterin synthase catalytic subunit: G3T16_18520.
4) Molybdopterin => Adenylated molybdopterin. ATP + Molybdopterin <=> Diphosphate + Adenylated molybdopterin (R09726, EC 2.7.7.75). Catalysed by molybdopterin adenylyltransferase: moaB (G3T16_13285).
5) Adenylated molybdopterin => Molybdoenzyme molybdenum cofactor. Adenylated molybdopterin + Molybdate <=> Molybdoenzyme molybdenum cofactor + AMP + H2O (R09735, EC 2.10.1.1). Catalysed by molybdopterin molybdotransferase: G3T16_13290.

Further reactions:
GTP => 2,5-Diamino-6-(5-phospho-D-ribosylamino)pyrimidin-4(3H)-one. GTP + 4 H2O <=> Formate + 2,5-Diamino-6-(5-phospho-D-ribosylamino)pyrimidin-4(3H)-one + 2 Orthophosphate (R00425, EC 3.5.4.25). Catalysed by GTP cyclohydrolase II: ribA (G3T16_12765); 3,4-dihydroxy 2-butanone 4-phosphate synthase / GTP cyclohydrolase II: ribB (G3T16_12735), ribB (G3T16_18540).
7,8-Dihydroneopterin 3'-triphosphate => 6-Pyruvoyltetrahydropterin. 7,8-Dihydroneopterin 3'-triphosphate <=> 6-Pyruvoyltetrahydropterin + Triphosphate (R04286, EC 4.2.3.12). Catalysed by 6-pyruvoyltetrahydropterin/6-carboxytetrahydropterin synthase: G3T16_14355, queD.
7,8-Dihydroneopterin => 7,8-Dihydroxanthopterin. 7,8-Dihydroneopterin + Oxygen <=> 7,8-Dihydroxanthopterin + Formate + Glycolaldehyde (R11037, EC 1.13.11.81). Catalysed by 7,8-dihydroneopterin aldolase/epimerase/oxygenase: folB.
7,8-Dihydroneopterin <=> 7,8-Dihydromonapterin (R11073, EC 5.1.99.8). Catalysed by 7,8-dihydroneopterin aldolase/epimerase/oxygenase: folB.
Dihydrofolate <=> Folate. Dihydrofolate + NAD+ <=> Folate + NADH + H+ (R02235, EC 1.5.1.3). Catalysed by dihydrofolate reductase: G3T16_08725.
Folate => Tetrahydrofolate. Tetrahydrofolate + 2 NAD+ <=> Folate + 2 NADH + 2 H+ (R00937, EC 1.5.1.3). Catalysed by dihydrofolate reductase: G3T16_08725.
Tetrahydrofolate <=> THF-L-glutamate. ATP + Tetrahydrofolate + L-Glutamate <=> ADP + Orthophosphate + THF-L-glutamate (R00942, EC 6.3.2.17). Catalysed by dihydrofolate synthase / folylpolyglutamate synthase: G3T16_19630.
Folate => Tetrahydrofolate. Tetrahydrofolate + 2 NADP+ <=> Folate + 2 NADPH + 2 H+ (R00940, EC 1.5.1.3). Catalysed by dihydrofolate reductase: G3T16_08725.
Dihydrofolate <=> Folate. Dihydrofolate + NADP+ <=> Folate + NADPH + H+ (R02236, EC 1.5.1.3). Catalysed by dihydrofolate reductase: G3T16_08725.
4a-Hydroxytetrahydrobiopterin => Dihydrobiopterin. 4a-Hydroxytetrahydrobiopterin <=> Dihydrobiopterin + H2O (R04734, EC 4.2.1.96). Catalysed by 4a-hydroxytetrahydrobiopterin dehydratase: G3T16_20285.
7,8-Dihydrobiopterin => Tetrahydrobiopterin. Tetrahydrobiopterin + NADP+ <=> 7,8-Dihydrobiopterin + NADPH + H+ (R11765, EC 1.5.1.3). Catalysed by dihydrofolate reductase: G3T16_08725.
Molybdoenzyme molybdenum cofactor => Guanylyl molybdenum cofactor. Molybdoenzyme molybdenum cofactor + GTP <=> Guanylyl molybdenum cofactor + Diphosphate (R11581, EC 2.7.7.77). Catalysed by molybdenum cofactor guanylyltransferase: mobA (G3T16_02735).
Chorismate => 4-Amino-4-deoxychorismate. Chorismate + L-Glutamine <=> 4-Amino-4-deoxychorismate + L-Glutamate (R01716, EC 2.6.1.85). Catalysed by para-aminobenzoate synthetase component I: pabB (G3T16_14840).
THF-polyglutamate <=> THF-polyglutamate. ATP + THF-polyglutamate(n) + L-Glutamate <=> ADP + Orthophosphate + THF-polyglutamate(n+1) (R04241, EC 6.3.2.17). Catalysed by dihydrofolate synthase / folylpolyglutamate synthase: G3T16_19630.

Modules complete in this genome:
Tetrahydrofolate biosynthesis, GTP => THF (M00126)
Molybdenum cofactor biosynthesis, GTP => molybdenum cofactor (M00880)
PreQ1 biosynthesis, GTP => 7-Aminomethyl-7-deazaguanine (M00988)
